A KEGG organism pathway
Organism: Salipiger sp. CCB-MM3 (Prokaryotes > Bacteria > Alphaproteobacteria > Salipiger)
Genes are placed on KEGG's reference pathway by orthology. The organism may not use every step.

## Reaction sequence 1
(1) UDP-glucose => UDP-glucuronate. UDP-glucose + H2O + 2 NAD+ <=> UDP-glucuronate + 2 NADH + 2 H+ (R00286, EC 1.1.1.22). Catalysed by UDPglucose 6-dehydrogenase: AYJ57_05590, AYJ57_25415.
(2) UDP-glucuronate <=> UDP-D-galacturonate (R01385, EC 5.1.3.6). Catalysed by UDP-glucuronate 4-epimerase: AYJ57_05610, AYJ57_10860.

## Further reactions
L-Gulonate <=> L-Gulono-1,4-lactone. L-Gulono-1,4-lactone + H2O <=> L-Gulonate (R02933, EC 3.1.1.17). Catalysed by gluconolactonase: AYJ57_19965.
L-Galactose => L-Galactono-1,4-lactone. L-Galactose + NAD+ <=> L-Galactono-1,4-lactone + NADH + H+ (R07675, EC 1.1.1.122). Catalysed by D-threo-aldose 1-dehydrogenase: AYJ57_24410.
D-Glucuronolactone <=> D-Glucarate. D-Glucuronolactone + NAD+ + 2 H2O <=> D-Glucarate + NADH + H+ (R02957, EC 1.2.1.3). Catalysed by aldehyde dehydrogenase (NAD+): AYJ57_22440, AYJ57_05440, AYJ57_16490, AYJ57_06430, AYJ57_24865, AYJ57_19270.
5-Dehydro-4-deoxy-D-glucarate <=> 2,5-Dioxopentanoate. 5-Dehydro-4-deoxy-D-glucarate <=> 2,5-Dioxopentanoate + H2O + CO2 (R02279, EC 4.2.1.41). Catalysed by 5-dehydro-4-deoxyglucarate dehydratase: AYJ57_18560.
2,5-Dioxopentanoate <=> 2-Oxoglutarate. 2,5-Dioxopentanoate + NADP+ + H2O <=> 2-Oxoglutarate + NADPH + H+ (R00264, EC 1.2.1.26, 1.2.1.3). Catalysed by aldehyde dehydrogenase (NAD+): AYJ57_22440, AYJ57_05440, AYJ57_16490, AYJ57_06430, AYJ57_24865, AYJ57_19270; 2,5-dioxopentanoate dehydrogenase: AYJ57_12960, AYJ57_23540.
2-Dehydro-3-deoxy-L-arabinonate <=> 2,5-Dioxopentanoate. 2-Dehydro-3-deoxy-L-arabinonate <=> 2,5-Dioxopentanoate + H2O (R02278, EC 4.2.1.43). Catalysed by 2-keto-3-deoxy-L-arabinonate dehydratase: AYJ57_10815.
D-Galacturonate => D-Galactaro-1,5-lactone. D-Galacturonate + NAD+ <=> D-Galactaro-1,5-lactone + NADH + H+ (R10841, EC 1.1.1.203). Catalysed by uronate dehydrogenase: AYJ57_18555.
D-Galactaro-1,5-lactone <=> D-Galactaro-1,4-lactone (R10846, EC 5.4.1.4). Catalysed by D-galactarolactone isomerase: AYJ57_18570.
D-Galactaro-1,4-lactone <=> 5-Dehydro-4-deoxy-D-glucarate (R10847, EC 5.5.1.27). Catalysed by D-galactarolactone cycloisomerase: AYJ57_18565.
L-Arabinonate <=> 2-Dehydro-3-deoxy-L-arabinonate. L-Arabinonate <=> 2-Dehydro-3-deoxy-L-arabinonate + H2O (R02522, EC 4.2.1.25). Catalysed by L-arabonate dehydrase: AYJ57_16190.

This pathway is Ascorbate and aldarate metabolism - Salipiger sp. CCB-MM3.
KEGG pathway yan00053
Class: Metabolism > Carbohydrate metabolism

## Modules complete in this genome
UDP-GlcA/GalA biosynthesis, UDP-Glc => UDP-GlcA => UDP-GalA (M00999)
